NAD(+) biosynthesis in Tepidamorphus gemmatus

Class: Cofactor biosynthesis. Proteins placed by automatic annotation (unreviewed entries).

Sub-pathway: iminoaspartate from L-aspartate (oxidase route)
Step 1 of 1: L-aspartate oxidase (EC 1.4.3.16). Genes: EDC22_107118 (A0A4R3M849)
  L-aspartate + O2 = iminosuccinate + H2O2 [RHEA:25876]

Sub-pathway: quinolinate from L-kynurenine
Step 3 of 3: 3-hydroxyanthranilate 3,4-dioxygenase (EC 1.13.11.6). Genes: nbaC (EDC22_102237, A0A4R3MJ42)
  3-hydroxyanthranilate + O2 = (2Z,4Z)-2-amino-3-carboxymuconate 6-semialdehyde [RHEA:17953]

Sub-pathway: quinolinate from iminoaspartate
Step 1 of 1: quinolinate synthase (EC 2.5.1.72). Genes: nadA (EDC22_107117, A0A4R3M745)
  iminosuccinate + dihydroxyacetone phosphate = quinolinate + phosphate + 2 H2O + H(+) [RHEA:25888]

Sub-pathway: nicotinate D-ribonucleotide from quinolinate
Step 1 of 1: nicotinate-nucleotide diphosphorylase (carboxylating) (EC 2.4.2.19). Genes: EDC22_107119 (A0A4R3M9J3)
  nicotinate beta-D-ribonucleotide + CO2 + diphosphate = quinolinate + 5-phospho-alpha-D-ribose 1-diphosphate + 2 H(+) [RHEA:12733]

Sub-pathway: deamido-NAD(+) from nicotinate D-ribonucleotide
Step 1 of 1: nicotinate-nucleotide adenylyltransferase (EC 2.7.7.18). Genes: nadD (EDC22_11212, A0A4R3LZE7)
  nicotinate beta-D-ribonucleotide + ATP + H(+) = deamido-NAD(+) + diphosphate [RHEA:22860]

Sub-pathway: NAD(+) from deamido-NAD(+) (L-Gln route)
Step 1 of 1: NAD(+) synthase (glutamine-hydrolyzing) (EC 6.3.5.1). Genes: nadE (EDC22_10356, A0A4R3ME45)
  deamido-NAD(+) + L-glutamine + ATP + H2O = L-glutamate + AMP + diphosphate + NAD(+) + H(+) [RHEA:24384]
